Organism: Arabidopsis thaliana
Source: MapMan bin assignment (Mercator4 X4, Ensembl Plants 39)

Genes assigned to this bin (1):
- AT1G69800 (Cystathionine beta-synthase (CBS) protein)

MapMan bin: Protein modification > phosphorylation > CAMK kinase superfamily > SNF1-related SnRK1 kinase complex > gamma-type regulatory subunit
Identifier: 18.8.5.1.3
Parent bin: Protein modification > phosphorylation > CAMK kinase superfamily > SNF1-related SnRK1 kinase complex
